# Predicted complex GOLGA1-POLD2-POLD4-REV3L
Organism: Homo sapiens
Complex Portal accession: CPX-20901

Components:
1. REV3L (DNA polymerase zeta catalytic subunit, UniProt O60673)
2. POLD2 (DNA polymerase delta subunit 2, UniProt P49005)
3. GOLGA1 (Golgin subfamily A member 1, UniProt Q92805)
4. POLD4 (DNA polymerase delta subunit 4, UniProt Q9HCU8)

hu.MAP: huMAP3_13172.1
Evidence: machine learning method evidence used in automatic assertion (ECO:0008004)